LPS lipid A biosynthesis in Biomaibacter acetigenes

Class: Bacterial outer membrane biogenesis. Proteins placed by automatic annotation (unreviewed entries).

Member: UDP-N-acetylglucosamine diphosphorylase (EC 2.7.7.23); glucosamine-1-phosphate N-acetyltransferase (EC 2.3.1.157). Genes: glmU (D2962_00525, A0A3G2R1S0)
  N-acetyl-alpha-D-glucosamine 1-phosphate + UTP + H(+) = UDP-N-acetyl-alpha-D-glucosamine + diphosphate [RHEA:13509]
  alpha-D-glucosamine 1-phosphate + acetyl-CoA = N-acetyl-alpha-D-glucosamine 1-phosphate + CoA + H(+) [RHEA:13725]
